Tyrosine metabolism in unclassified Clostridiales 5 (metagenomic species pangenome msp_1098)
Subsystem of Gut microbiome atlas model msp_1098, a genome-scale metabolic model of unclassified Clostridiales 5 (metagenomic species pangenome msp_1098). It holds 3 reactions.
The model file names no subsystems; reactions are grouped by the subsystem or pathway that their identifiers have in BiGG, VMH, KEGG or MetaCyc, so a group may be only a fragment of its pathway.

1. rxn01203, EC 4.1.2.-
   2,4-Dihydroxyhept-2-enedioate => Pyruvate + 4-Oxobutanoate  (cytosol)

2. 4-Hydroxyphenylacetate:CoA ligase (AMP-forming) (rxn01946), EC 6.2.1.30, 6.2.1.-
   ATP + CoA + H+ + 4-Hydroxyphenylacetate => PPi + AMP + 4-Hydroxyphenylacetyl-CoA  (cytosol)

3. 3,4-Dihydroxyphenylethyleneglycol:NAD+ oxidoreductase (rxn03333), EC 1.1.1.1
   NADH + H+ + 3,4-Dihydroxymandelaldehyde => NAD + 3,4-Dihydroxyphenylethyleneglycol  (cytosol)